RNA processing > pre-mRNA splicing > spliceosome assembly and disassembly > Intron-Lariat Spliceosome (ILS) complex > component STIPL
Carpinus fangiana, MapMan bin assignment (PLAZA 5.0)

Identifier: 16.2.7.3.2
Parent bin: RNA processing > pre-mRNA splicing > spliceosome assembly and disassembly > Intron-Lariat Spliceosome (ILS) complex

Genes assigned to this bin (2):
- Cfa027224
- Cfa016110
